N(7)-methylguanine-tRNA biosynthesis in Fusarium tjaetaba

Class: tRNA modification. Proteins placed by automatic annotation (unreviewed entries).

Member: tRNA (guanine(46)-N(7))-methyltransferase (EC 2.1.1.33). Genes: TRM8 (FTJAE_7150, A0A8H5VU65)
  guanosine(46) in tRNA + S-adenosyl-L-methionine = N(7)-methylguanosine(46) in tRNA + S-adenosyl-L-homocysteine [RHEA:42708]
Other members. Genes: FTJAE_4692 (A0A8H5VW46)
